Cysteine and methionine metabolism in Campylobacter lanienae NCTC 13004
Subsystem of 1031753.3 (emmamglass/ProbioticsAndWomensHealth), a genome-scale metabolic model of Campylobacter lanienae NCTC 13004. It holds 17 reactions and 20 genes.
The model file names no subsystems; reactions are grouped by the subsystem or pathway that their identifiers have in BiGG, VMH, KEGG or MetaCyc, so a group may be only a fragment of its pathway.
The model names genes by KEGG entries, such as clx:CLAN_0683. These are probably homologs, not this organism's own genes.

1. Serine Acetyltransferase (rxn27109_c), EC 2.3.1.30
   Acetyl-CoA + L-Serine ⇌ O-Acetyl-L-serine + CoA  (cytosol)
   Genes: clx:CLAN_0683 or bsym:CIT39_05030

2. Cysteine Synthase (rxn32343_c), EC 2.5.1.47, 2.5.1.65
   H2S + O-Acetyl-L-serine → Acetate + L-Cysteine  (cytosol)
   Genes: clx:CLAN_0772

3. CGT (rxn34671_c), EC 2.6.1.1, 2.6.1.3
   Mercaptopyruvate + L-Glutamate ⇌ 2-Oxoglutarate + L-Cysteine  (cytosol)
   Genes: clx:CLAN_0682

4. L-Cysteate:2-oxoglutarate aminotransferase (rxn33740_c), EC 2.6.1.1
   L-Cysteate + 2-Oxoglutarate ⇌ 3-Sulfopyruvate + L-Glutamate  (cytosol)
   Genes: clx:CLAN_0682

5. 3-Sulfino-L-Alanine:2-Oxoglutarate Aminotransferase (rxn33295_c), EC 2.6.1.1
   3-Sulfinoalanine + 2-Oxoglutarate ⇌ 3-Sulfinopyruvate + L-Glutamate  (cytosol)
   Genes: clx:CLAN_0682

6. (R)-2-hydroxyacid:NAD+ oxidoreductase (rxn04934_c), EC 1.1.1.272, 1.1.1.337
   (2R)-3-Sulfolactate + NAD ⇌ NADH + H+ + 3-Sulfopyruvate  (cytosol)
   Genes: clx:CLAN_0850

7. 5'-methylthioadenosine nucleosidase (rxn30734_c), EC 3.2.2.16, 3.2.2.9
   5-Methylthioadenosine + H2O ⇌ 5-Methylthio-D-ribose + Adenine  (cytosol)
   Genes: clx:CLAN_1209

8. S-Adenosyl-L-homocysteine homocysteinylribohydrolase (rxn00143_c), EC 3.2.2.9
   H2O + S-Adenosyl-homocysteine ⇌ Adenine + S-Ribosylhomocysteine  (cytosol)
   Genes: clx:CLAN_1209

9. S-(5-deoxy-D-ribos-5-yl)-L-homocysteine homocysteine-lyase[(4S)-4,5-dihydroxypentan-2,3-dione-forming] (rxn14169_c), EC 4.4.1.21
   S-Ribosylhomocysteine → N-(3-Oxododecanoyl)homoserine lactone + Homocysteine  (cytosol)
   Genes: clx:CLAN_1005

10. 5-Methyltetrahydropteroyltriglutamate---Homocysteine S-Methyltransferase (rxn35284_c), EC 2.1.1.14
   5-Methyltetrahydropteroyltri-L-glutamate + Homocysteine → Tetrahydropteroyltri-L-glutamate + L-Methionine  (cytosol)
   Genes: clx:CLAN_0804

11. Methionine Adenosyltransferase (rxn28979_c), EC 2.5.1.6
   H2O + ATP + L-Methionine → Phosphate + PPi + S-Adenosyl-L-methionine + H+  (cytosol)
   Genes: clx:CLAN_0814

12. DNA (cytosine-5-)-methyltransferase (rxn35283_c), EC 2.1.1.37
   DNA cytosine + S-Adenosyl-L-methionine ⇌ DNA 5-methylcytosine + S-Adenosyl-homocysteine + H+  (cytosol)
   Genes: clx:CLAN_0311 or mbh:MMB_0688 or clx:CLAN_1328 or clx:CLAN_1084 or mho:MHO_0360 or leq:BCB68_09495 or clx:CLAN_1327 or ank:AnaeK_3948

13. 5-Methyltetrahydrofolate:L-homocysteine S-methyltransferase (rxn00693_c), EC 2.1.1.13
   5-Methyltetrahydrofolate + Homocysteine ⇌ L-Methionine + Tetrahydrofolate  (cytosol)

14. 5-Methylthio-5-deoxy-D-ribose-1-phosphate ketol-isomerase (rxn03057_c), EC 5.3.1.23
   methylthioribose-1-phosphate ⇌ methylthioribulose-1-phosphate  (cytosol)
   Genes: aae:aq_2114

15. Homoserine O-Succinyltransferase (rxn33981_c), EC 2.3.1.46
   Succinyl-CoA + L-Homoserine → O-Succinyl-L-homoserine + CoA  (cytosol)
   Genes: clx:CLAN_1071

16. Acetyl-CoA:L-homoserine O-acetyltransferase (rxn01303_c), EC 2.3.1.31
   Acetyl-CoA + L-Homoserine → CoA + O-Acetyl-L-homoserine  (cytosol)
   Genes: clx:CLAN_1071

17. O-Acetyl-L-Homoserine:Hydrogen Sulfide S-(3-Amino-3-Carboxypropyl)Transferase (rxn35281_c), EC 2.5.1.49, 4.2.99.10
   O-Acetyl-L-homoserine + H2S → Acetate + Homocysteine  (cytosol)
   Genes: clx:CLAN_0774

Genes: clx:CLAN_0311, mbh:MMB_0688, clx:CLAN_1328, clx:CLAN_1084, mho:MHO_0360, leq:BCB68_09495, clx:CLAN_1327, ank:AnaeK_3948, clx:CLAN_1005, clx:CLAN_0682, clx:CLAN_0683, bsym:CIT39_05030, clx:CLAN_0774, clx:CLAN_1209, clx:CLAN_0804, clx:CLAN_0814, clx:CLAN_0772, aae:aq_2114, clx:CLAN_0850, clx:CLAN_1071